CTP biosynthesis via de novo pathway in Thiosulfativibrio zosterae

Class: Pyrimidine metabolism. Proteins placed by automatic annotation (unreviewed entries).

Sub-pathway: UDP from UMP (UMPK route)
Step 1 of 1: UMP kinase (EC 2.7.4.22). Genes: pyrH (THMIRHAT_14000, A0A6F8PNN5)
  UMP + ATP = UDP + ADP [RHEA:24400]

Sub-pathway: CTP from UDP
Step 2 of 2: CTP synthase (glutamine hydrolyzing) (EC 6.3.4.2). Genes: pyrG (THMIRHAT_15230, A0A6F8PP13)
  UTP + L-glutamine + ATP + H2O = CTP + L-glutamate + ADP + phosphate + 2 H(+) [RHEA:26426]
  L-glutamine + H2O = L-glutamate + NH4(+) [RHEA:15889]
  UTP + NH4(+) + ATP = CTP + ADP + phosphate + 2 H(+) [RHEA:16597]
